Organism: Helianthus annuus
Source: MapMan bin assignment (PLAZA 5.0)

Genes assigned to this bin (1):
- HanXRQChr09g0273301

MapMan bin: RNA biosynthesis > RNA polymerase II-dependent transcription > transcription co-activation > MEDIATOR complex > head module > component MED30
Identifier: 15.3.4.4.1.10
Parent bin: RNA biosynthesis > RNA polymerase II-dependent transcription > transcription co-activation > MEDIATOR complex > head module
